A KEGG organism pathway
Organism: Kaustia mangrovi (Prokaryotes > Bacteria > Alphaproteobacteria > Kaustia)
Derived from the reference map by orthology, which does not show that the pathway is active here.

Reactions:
* Malonyl-CoA + Acyl-carrier protein => Malonyl-[acyl-carrier protein]. Malonyl-CoA + Acyl-carrier protein <=> CoA + Malonyl-[acyl-carrier protein] (R01626, EC 2.3.1.39). Catalysed by [acyl-carrier-protein] S-malonyltransferase: fabD (HW532_19500).
* Apo-[acyl-carrier protein] => Acyl-carrier protein. CoA + Apo-[acyl-carrier protein] <=> Adenosine 3',5'-bisphosphate + Acyl-carrier protein (R01625, EC 2.7.8.7). Catalysed by holo-[acyl-carrier protein] synthase: HW532_03100.

Other genes on the map:
* HW532_06815: acyl carrier protein [K02078]
* HW532_16955: acyl carrier protein [K02078]
* HW532_19510: acyl carrier protein [K02078]

This pathway is Mycolic acid biosynthesis - Kaustia mangrovi.
KEGG pathway kmn00074
Class: Metabolism > Lipid metabolism
